Organism: Apostasia shenzhenica. Proteins placed by automatic annotation (unreviewed entries).

Sub-pathway: glutaryl-CoA from L-lysine
Step 6 of 6: dihydrolipoyllysine-residue succinyltransferase (EC 2.3.1.61). Genes: AXF42_Ash008318 (A0A2I0AXJ1)
  N(6)-[(R)-dihydrolipoyl]-L-lysyl-[protein] + succinyl-CoA = N(6)-[(R)-S(8)-succinyldihydrolipoyl]-L-lysyl-[protein] + CoA [RHEA:15213]

Not placed at a step:
Other members. Genes: LKR (AXF42_Ash001925, A0A2I0ABM1)

Pathway: L-lysine degradation via saccharopine pathway (amino-acid degradation) in Apostasia shenzhenica.
